# Histidine metabolism - Brevibacterium koreense
KEGG pathway bkr00340
Organism: Brevibacterium koreense (Prokaryotes > Bacteria > Actinomycetota > Brevibacterium)
Projected from a reference pathway through KEGG orthologs, so not all of it need apply to this organism.
Class: Metabolism > Amino acid metabolism

Histidine biosynthesis, PRPP => histidine (module M00026, complete in this genome):
Step 1: 5-Phospho-alpha-D-ribose 1-diphosphate <=> 1-(5-Phospho-D-ribosyl)-ATP. 1-(5-Phospho-D-ribosyl)-ATP + Diphosphate <=> ATP + 5-Phospho-alpha-D-ribose 1-diphosphate (R01071, EC 2.4.2.17). Catalysed by ATP phosphoribosyltransferase: hisG (AAFP32_08870).
Step 2: 1-(5-Phospho-D-ribosyl)-ATP => Phosphoribosyl-AMP. 1-(5-Phospho-D-ribosyl)-ATP + H2O <=> Phosphoribosyl-AMP + Diphosphate (R04035, EC 3.6.1.31). Catalysed by phosphoribosyl-ATP pyrophosphohydrolase: AAFP32_08875.
Step 3: Phosphoribosyl-AMP => 5-(5-Phospho-D-ribosylaminoformimino)-1-(5-phosphoribosyl)-imidazole-4-carboxamide. Phosphoribosyl-AMP + H2O <=> 5-(5-Phospho-D-ribosylaminoformimino)-1-(5-phosphoribosyl)-imidazole-4-carboxamide (R04037, EC 3.5.4.19). Catalysed by phosphoribosyl-AMP cyclohydrolase: hisI (AAFP32_08845).
Step 4: 5-(5-Phospho-D-ribosylaminoformimino)-1-(5-phosphoribosyl)-imidazole-4-carboxamide <=> N-(5'-Phospho-D-1'-ribulosylformimino)-5-amino-1-(5''-phospho-D-ribosyl)-4-imidazolecarboxamide (R04640, EC 5.3.1.16). Catalysed by phosphoribosyl isomerase A: priA (AAFP32_10365).
Step 5: N-(5'-Phospho-D-1'-ribulosylformimino)-5-amino-1-(5''-phospho-D-ribosyl)-4-imidazolecarboxamide => D-erythro-1-(Imidazol-4-yl)glycerol 3-phosphate. N-(5'-Phospho-D-1'-ribulosylformimino)-5-amino-1-(5''-phospho-D-ribosyl)-4-imidazolecarboxamide + L-Glutamine <=> D-erythro-1-(Imidazol-4-yl)glycerol 3-phosphate + 1-(5'-Phosphoribosyl)-5-amino-4-imidazolecarboxamide + L-Glutamate (R04558, EC 4.3.2.10). Catalysed by imidazole glycerol-phosphate synthase subunit HisF: hisF (AAFP32_08850); imidazole glycerol-phosphate synthase subunit HisH: hisH (AAFP32_10370).
Step 6: D-erythro-1-(Imidazol-4-yl)glycerol 3-phosphate => 3-(Imidazol-4-yl)-2-oxopropyl phosphate. D-erythro-1-(Imidazol-4-yl)glycerol 3-phosphate <=> 3-(Imidazol-4-yl)-2-oxopropyl phosphate + H2O (R03457, EC 4.2.1.19). Catalysed by imidazoleglycerol-phosphate dehydratase: hisB (AAFP32_10380).
Step 7: 3-(Imidazol-4-yl)-2-oxopropyl phosphate <=> L-Histidinol phosphate. L-Histidinol phosphate + 2-Oxoglutarate <=> 3-(Imidazol-4-yl)-2-oxopropyl phosphate + L-Glutamate (R03243, EC 2.6.1.9). Catalysed by histidinol-phosphate aminotransferase: AAFP32_03315, AAFP32_10385, AAFP32_11895.
Step 8: L-Histidinol phosphate => L-Histidinol. L-Histidinol phosphate + H2O <=> L-Histidinol + Orthophosphate (R03013, EC 3.1.3.15). Catalysed by histidinol-phosphatase: AAFP32_07045.
Step 9: L-Histidinol => L-Histidinal. L-Histidinol + NAD+ <=> L-Histidinal + NADH + H+ (R03012, EC 1.1.1.23). Catalysed by histidinol dehydrogenase: hisD (AAFP32_09620).
Step 10: L-Histidinal => L-Histidine. L-Histidinal + H2O + NAD+ <=> L-Histidine + NADH + H+ (R01163, EC 1.1.1.23). Catalysed by histidinol dehydrogenase: hisD.

Histidine degradation, histidine => N-formiminoglutamate => glutamate (module M00045, partly present):
Step 1: L-Histidine => Urocanate. L-Histidine <=> Urocanate + Ammonia (R01168, EC 4.3.1.3). Catalysed by histidine ammonia-lyase: hutH (AAFP32_01125).
Step 2: Urocanate => 4-Imidazolone-5-propanoate. 4-Imidazolone-5-propanoate <=> Urocanate + H2O (R02914, EC 4.2.1.49). Catalysed by urocanate hydratase: hutU (AAFP32_01110).
Step 3: 4-Imidazolone-5-propanoate => N-Formimino-L-glutamate. 4-Imidazolone-5-propanoate + H2O <=> N-Formimino-L-glutamate (R02288, EC 3.5.2.7). Catalysed by imidazolonepropionase: hutI (AAFP32_01120).
Step 4: N-Formimino-L-glutamate => N-Formyl-L-glutamate. Reaction R02286. No gene is listed for this step.
Step 5: N-Formyl-L-glutamate => L-Glutamate. Reaction R00525. No gene is listed for this step.

Further reactions:
  Imidazole-4-acetaldehyde => Imidazole-4-acetate. Imidazole-4-acetaldehyde + NAD+ + H2O <=> Imidazole-4-acetate + NADH + H+ (R04065, EC 1.2.1.3). Catalysed by aldehyde dehydrogenase (NAD+): AAFP32_02585, AAFP32_13755.
  Methylimidazole acetaldehyde => Methylimidazoleacetic acid. Methylimidazole acetaldehyde + NAD+ + H2O <=> Methylimidazoleacetic acid + NADH + H+ (R04996, EC 1.2.1.5). Catalysed by aldehyde dehydrogenase (NAD(P)+): AAFP32_11025.

Modules complete in this genome:
  Histidine biosynthesis, PRPP => histidine (M00026)
